L-serine biosynthesis in Flexivirga oryzae

Class: Amino-acid biosynthesis. Proteins placed by automatic annotation (unreviewed entries).

Sub-pathway: L-serine from 3-phospho-D-glycerate
Step 1 of 3: phosphoglycerate dehydrogenase (EC 1.1.1.95); 2-oxoglutarate reductase (EC 1.1.1.399). Genes: FHU39_000545 (A0A839N737)
  (2R)-3-phosphoglycerate + NAD(+) = 3-phosphooxypyruvate + NADH + H(+) [RHEA:12641]
  (R)-2-hydroxyglutarate + NAD(+) = 2-oxoglutarate + NADH + H(+) [RHEA:49612]
Step 2 of 3: phosphoserine transaminase (EC 2.6.1.52). Genes: serC (FHU39_002709, A0A839NDD2)
  O-phospho-L-serine + 2-oxoglutarate = 3-phosphooxypyruvate + L-glutamate [RHEA:14329]
  4-(phosphooxy)-L-threonine + 2-oxoglutarate = (R)-3-hydroxy-2-oxo-4-phosphooxybutanoate + L-glutamate [RHEA:16573]
Step 3 of 3: phosphoserine phosphatase (EC 3.1.3.3). Genes: FHU39_001451 (A0A839N299)
  O-phospho-L-serine + H2O = L-serine + phosphate [RHEA:21208]
  O-phospho-D-serine + H2O = D-serine + phosphate [RHEA:24873]
